Purine synthesis in Campylobacter jejuni CJM1cam
Subsystem of AGORA2 Campylobacter jejuni CJM1cam, a genome-scale metabolic model of Campylobacter jejuni CJM1cam, version 2.01. It holds 11 reactions and 12 genes.

- N6-(1,2-Dicarboxyethyl)-AMP <=> AMP + Fumarate in the cytosol. adenylsuccinate lyase (EC 4.3.2.2), encoded by Campylobacter_jejuni_CJM1cam__.RAST.CDS.22 or Campylobacter_jejuni_CJM1cam__.RAST.CDS.1316.
- (S)-2-[5-Amino-1-(5-phospho-D-ribosyl)imidazole-4-carboxamido]succinate <=> 5-Amino-1-(5-Phospho-D-ribosyl)imidazole-4-carboxamide + Fumarate in the cytosol. adenylosuccinate lyase (EC 4.3.2.2), encoded by Campylobacter_jejuni_CJM1cam__.RAST.CDS.1316 or Campylobacter_jejuni_CJM1cam__.RAST.CDS.22.
- 10-Formyltetrahydrofolate + 5-Amino-1-(5-Phospho-D-ribosyl)imidazole-4-carboxamide <=> 5-Formamido-1-(5-phospho-D-ribosyl)imidazole-4-carboxamide + 5,6,7,8-Tetrahydrofolate in the cytosol. Phosphoribosylaminoimidazolecarboxamide Formyltransferase (EC 2.1.2.3), encoded by Campylobacter_jejuni_CJM1cam__.RAST.CDS.904 and Campylobacter_jejuni_CJM1cam__.RAST.CDS.904.
- H2O + IMP <=> 5-Formamido-1-(5-phospho-D-ribosyl)imidazole-4-carboxamide in the cytosol. IMP Cyclohydrolase (EC 2.1.2.3, 3.5.4.10), encoded by Campylobacter_jejuni_CJM1cam__.RAST.CDS.904 and Campylobacter_jejuni_CJM1cam__.RAST.CDS.904.
- L-glutamine + H2O + 5-Phospho-alpha-D-ribose 1-diphosphate => L-glutamate + Diphosphate + 5-Phospho-beta-D-ribosylamine in the cytosol. Glutamine Phosphoribosyldiphosphate Amidotransferase (EC 2.4.2.14), encoded by Campylobacter_jejuni_CJM1cam__.RAST.CDS.186.
- ATP + Glycine + 5-Phospho-beta-D-ribosylamine => ADP + N1-(5-Phospho-D-ribosyl)glycinamide + H+ + phosphate in the cytosol. phosphoribosylglycinamide synthetase (EC 6.3.4.13), encoded by Campylobacter_jejuni_CJM1cam__.RAST.CDS.1202.
- 10-Formyltetrahydrofolate + N1-(5-Phospho-D-ribosyl)glycinamide => N2-Formyl-N1-(5-phospho-D-ribosyl)glycinamide + H+ + 5,6,7,8-Tetrahydrofolate in the cytosol. phosphoribosylglycinamide formyltransferase, irreversible (EC 2.1.2.2), encoded by Campylobacter_jejuni_CJM1cam__.RAST.CDS.177.
- ATP + N2-Formyl-N1-(5-phospho-D-ribosyl)glycinamide + L-glutamine + H2O => ADP + 2-(Formamido)-N1-(5-phospho-D-ribosyl)acetamidine + L-glutamate + H+ + phosphate in the cytosol. Phosphoribosylformylglycinamidine Synthase (EC 6.3.5.3), encoded by Campylobacter_jejuni_CJM1cam__.RAST.CDS.478 and Campylobacter_jejuni_CJM1cam__.RAST.CDS.906 and Campylobacter_jejuni_CJM1cam__.RAST.CDS.477.
- ATP + 2-(Formamido)-N1-(5-phospho-D-ribosyl)acetamidine => ADP + 5-amino-1-(5-phospho-D-ribosyl)imidazole + 2 H+ + phosphate in the cytosol. phosphoribosylaminoimidazole synthase (EC 6.3.3.1), encoded by Campylobacter_jejuni_CJM1cam__.RAST.CDS.1436.
- 5-amino-1-(5-phospho-D-ribosyl)imidazole + ATP + Bicarbonate => 5-amino-1-(5-phospho-D-ribosyl)imidazole-4-carboxylate + ADP + H+ + phosphate in the cytosol. Phosphoribosylaminoimidazole carboxylase (EC 4.1.1.21), encoded by Campylobacter_jejuni_CJM1cam__.RAST.CDS.672 and unknown gene.
- 5-amino-1-(5-phospho-D-ribosyl)imidazole-4-carboxylate + L-aspartate + ATP => (S)-2-[5-Amino-1-(5-phospho-D-ribosyl)imidazole-4-carboxamido]succinate + ADP + H+ + phosphate in the cytosol. phosphoribosylaminoimidazolesuccinocarboxamide synthase (EC 6.3.2.6), encoded by Campylobacter_jejuni_CJM1cam__.RAST.CDS.476.

Genes: Campylobacter_jejuni_CJM1cam__.RAST.CDS.22, Campylobacter_jejuni_CJM1cam__.RAST.CDS.1316, Campylobacter_jejuni_CJM1cam__.RAST.CDS.904, Campylobacter_jejuni_CJM1cam__.RAST.CDS.672, Campylobacter_jejuni_CJM1cam__.RAST.CDS.177, Campylobacter_jejuni_CJM1cam__.RAST.CDS.186, Campylobacter_jejuni_CJM1cam__.RAST.CDS.1202, Campylobacter_jejuni_CJM1cam__.RAST.CDS.1436, Campylobacter_jejuni_CJM1cam__.RAST.CDS.476, Campylobacter_jejuni_CJM1cam__.RAST.CDS.478, Campylobacter_jejuni_CJM1cam__.RAST.CDS.906, Campylobacter_jejuni_CJM1cam__.RAST.CDS.477